Pathway: Cysteine and methionine metabolism - Clostridium cellulosi
KEGG pathway ccel00270
Organism: Clostridium cellulosi (Prokaryotes > Bacteria > Clostridia > unclassified Oscillospiraceae)
Genes are placed on KEGG's reference pathway by orthology. The organism may not use every step.
Class: Metabolism > Amino acid metabolism

[Cysteine biosynthesis, serine => cysteine (module M00021, complete in this genome)]
1) L-Serine <=> O-Acetyl-L-serine. L-Serine + Acetyl-CoA <=> O-Acetyl-L-serine + CoA (R00586, EC 2.3.1.30). Catalysed by serine O-acetyltransferase: cysE (CCDG5_1683).
2) O-Acetyl-L-serine + Hydrogen sulfide => L-Cysteine. O-Acetyl-L-serine + Hydrogen sulfide <=> L-Cysteine + Acetate (R00897, EC 2.5.1.47). Catalysed by cysteine synthase: mccA (CCDG5_0844), cysK1 (CCDG5_1673), cysK3 (CCDG5_1697).

[Methionine biosynthesis, aspartate => homoserine => methionine (module M00017, partly present)]
1) L-Aspartate => 4-Phospho-L-aspartate. ATP + L-Aspartate <=> ADP + 4-Phospho-L-aspartate (R00480, EC 2.7.2.4). Catalysed by aspartate kinase: lysC (CCDG5_0137).
2) 4-Phospho-L-aspartate => L-Aspartate 4-semialdehyde. L-Aspartate 4-semialdehyde + Orthophosphate + NADP+ <=> 4-Phospho-L-aspartate + NADPH + H+ (R02291, EC 1.2.1.11). Catalysed by aspartate-semialdehyde dehydrogenase: asd (CCDG5_1084).
3) L-Aspartate 4-semialdehyde <=> L-Homoserine. L-Homoserine + NAD+ <=> L-Aspartate 4-semialdehyde + NADH + H+ (R01773, EC 1.1.1.3). Catalysed by homoserine dehydrogenase: CCDG5_0139. Alternatively: L-Homoserine + NADP+ <=> L-Aspartate 4-semialdehyde + NADPH + H+ (R01775, EC 1.1.1.3). Catalysed by homoserine dehydrogenase: CCDG5_0139.
4) L-Homoserine <=> O-Succinyl-L-homoserine. Succinyl-CoA + L-Homoserine <=> CoA + O-Succinyl-L-homoserine (R01777, EC 2.3.1.46). Catalysed by homoserine O-succinyltransferase/O-acetyltransferase: metA (CCDG5_0089).
5) O-Succinyl-L-homoserine => L-Cystathionine. Reaction R03260. No gene is listed for this step.
6) From the product of step 3: L-Homoserine => O-Phospho-L-homoserine. ATP + L-Homoserine <=> ADP + O-Phospho-L-homoserine (R01771, EC 2.7.1.39). Catalysed by homoserine kinase: thrB (CCDG5_0138).
7) O-Phospho-L-homoserine => L-Cystathionine. Reaction R13363. No gene is listed for this step.
8) L-Cystathionine => L-Homocysteine. L-Cystathionine + H2O <=> L-Homocysteine + Ammonia + Pyruvate (R01286, EC 4.4.1.13). Catalysed by cysteine-S-conjugate beta-lyase: metC (CCDG5_0843).
9) L-Homocysteine => L-Methionine. 5-Methyltetrahydrofolate + L-Homocysteine <=> Tetrahydrofolate + L-Methionine (R00946, EC 2.1.1.13). Catalysed by methionine synthase / methylenetetrahydrofolate reductase (NADH): CCDG5_1402.

[Cysteine biosynthesis, methionine => cysteine (module M00609, partly present)]
1) L-Methionine => S-Adenosyl-L-methionine. Orthophosphate + Diphosphate + S-Adenosyl-L-methionine <=> ATP + L-Methionine + H2O (R00177, EC 2.5.1.6). Catalysed by S-adenosylmethionine synthetase: metK (CCDG5_0300).
2) S-Adenosyl-L-methionine => S-Adenosyl-L-homocysteine. Reaction R10404. No gene is listed for this step.
3) S-Adenosyl-L-homocysteine => S-Ribosyl-L-homocysteine. S-Adenosyl-L-homocysteine + H2O <=> S-Ribosyl-L-homocysteine + Adenine (R00194, EC 3.2.2.9). Catalysed by adenosylhomocysteine nucleosidase: CCDG5_1566.
4) S-Ribosyl-L-homocysteine => L-Homocysteine. S-Ribosyl-L-homocysteine <=> (S)-4,5-Dihydroxypentane-2,3-dione + L-Homocysteine (R01291, EC 4.4.1.21). Catalysed by S-ribosylhomocysteine lyase: CCDG5_1555.
5) L-Homocysteine => L-Cystathionine. Reaction R10305. No gene is listed for this step.
6) L-Cystathionine <=> L-Cysteine. Reaction R01001. No gene is listed for this step.

[Further reactions]
* S-Adenosyl-L-methionine => S-Adenosylmethioninamine. S-Adenosyl-L-methionine + H+ <=> S-Adenosylmethioninamine + CO2 (R00178, EC 4.1.1.50). Catalysed by S-adenosylmethionine decarboxylase: speD (CCDG5_0302).
* S-Adenosylmethioninamine => 5'-Methylthioadenosine. S-Adenosylmethioninamine + Putrescine <=> 5'-Methylthioadenosine + Spermidine (R01920, EC 2.5.1.16). Catalysed by spermidine synthase: speE1 (CCDG5_0303), speE3 (CCDG5_1250).
* 5'-Methylthioadenosine => 5-Methylthio-D-ribose. 5'-Methylthioadenosine + H2O <=> Adenine + 5-Methylthio-D-ribose (R01401, EC 3.2.2.9). Catalysed by adenosylhomocysteine nucleosidase: CCDG5_1566.
* Methanethiol => L-Methionine. O-Acetyl-L-homoserine + Methanethiol <=> L-Methionine + Acetate (R00651, EC 2.5.1.49). Catalysed by O-acetylhomoserine (thiol)-lyase: CCDG5_0631, CCDG5_0838, cysD (CCDG5_0849).
* L-Homoserine => O-Acetyl-L-homoserine. Acetyl-CoA + L-Homoserine <=> CoA + O-Acetyl-L-homoserine (R01776, EC 2.3.1.31). Catalysed by homoserine O-succinyltransferase/O-acetyltransferase: metA.
* O-Acetyl-L-homoserine => L-Homocysteine. O-Acetyl-L-homoserine + Hydrogen sulfide <=> L-Homocysteine + Acetate (R01287, EC 2.5.1.49). Catalysed by O-acetylhomoserine (thiol)-lyase: CCDG5_0631, CCDG5_0838, cysD.
* O-Acetyl-L-homoserine => L-Homocysteine. O-Acetyl-L-homoserine + Thiosulfate + Thioredoxin + H+ <=> L-Homocysteine + Sulfite + Thioredoxin disulfide + Acetate (R02026). Catalysed by O-acetylhomoserine (thiol)-lyase: CCDG5_0631, CCDG5_0838, cysD.
* 2-Oxobutanoate <=> (S)-2-Aminobutanoate. (S)-2-Aminobutanoate + 2-Oxoglutarate <=> 2-Oxobutanoate + L-Glutamate (R10991, EC 2.6.1.42). Catalysed by branched-chain amino acid aminotransferase: ilvE (CCDG5_0879).
* L-Cysteine <=> Pyruvate. L-Cysteine + H2O <=> Hydrogen sulfide + Pyruvate + Ammonia (R00782, EC 4.4.1.13). Catalysed by cysteine-S-conjugate beta-lyase: metC.
* Mercaptopyruvate => 3-Mercaptolactate. 3-Mercaptolactate + NAD+ <=> Mercaptopyruvate + NADH + H+ (R03104, EC 1.1.1.27). Catalysed by L-lactate dehydrogenase: ldh (CCDG5_1474).
* L-Cystine => Thiocysteine. L-Cystine + H2O <=> Pyruvate + Ammonia + Thiocysteine (R02408, EC 4.4.1.13). Catalysed by cysteine-S-conjugate beta-lyase: metC.
* O-Phospho-L-serine <=> 3-Phosphonooxypyruvate. O-Phospho-L-serine + 2-Oxoglutarate <=> 3-Phosphonooxypyruvate + L-Glutamate (R04173, EC 2.6.1.52). Catalysed by phosphoserine aminotransferase: serC (CCDG5_1375).
* 3-Phosphonooxypyruvate <=> 3-Phospho-D-glycerate. 3-Phospho-D-glycerate + NAD+ <=> 3-Phosphonooxypyruvate + NADH + H+ (R01513, EC 1.1.1.95). Catalysed by D-3-phosphoglycerate dehydrogenase / 2-oxoglutarate reductase: CCDG5_1376.
* O-Phospho-L-serine => L-Cysteine. O-Phospho-L-serine + Hydrogen sulfide <=> L-Cysteine + Orthophosphate (R07274, EC 2.5.1.47). Catalysed by cysteine synthase: mccA, cysK1, cysK3.

[Modules complete in this genome]
* Cysteine biosynthesis, serine => cysteine (M00021)
